AGORA2 Klebsiella oxytoca CHS143: Tetrahydrobiopterin metabolism
Organism: Klebsiella oxytoca CHS143
3 reactions and 2 genes.
Reactions are grouped by the subsystem they have in other AGORA2 strains.

1. 6, 7-Dihydropteridine Reductase (DHPR), EC 1.5.1.34
   6,7-dihydrobiopterin + H+ + NADH → NAD+ + 5,6,7,8-tetrahydrobiopterin  (cytoplasm)
   Genes: Klebsiella_oxytoca_CHS143__.RAST.CDS.1841

2. GTP Cyclohydrolase I (GTPCI), EC 3.5.4.16
   GTP + H2O → 7,8-dihydroneopterin 3-triphosphate(4-) + Formate + H+  (cytoplasm)
   Genes: Klebsiella_oxytoca_CHS143__.RAST.CDS.4303

3. NADPH:6, 7-Dihydropteridine Oxidoreductase Ec:1.5.1.34 (r0398)
   6,7-dihydrobiopterin + H+ + NADPH → NADP+ + 5,6,7,8-tetrahydrobiopterin  (cytoplasm)
   Genes: Klebsiella_oxytoca_CHS143__.RAST.CDS.1841